Pentose and glucuronate interconversions - Paracoccus versutus
KEGG pathway pver00040
Organism: Paracoccus versutus (Prokaryotes > Bacteria > Alphaproteobacteria > Paracoccus)
Projected from a reference pathway through KEGG orthologs, so not all of it need apply to this organism.
Class: Metabolism > Carbohydrate metabolism

Reactions
- UDP-glucose <=> UDP-glucuronate. UDP-glucose + H2O + 2 NAD+ <=> UDP-glucuronate + 2 NADH + 2 H+ (R00286, EC 1.1.1.22). Catalysed by UDPglucose 6-dehydrogenase: E3U25_03675.
- Xylitol <=> D-Xylulose. Xylitol + NAD+ <=> D-Xylulose + NADH + H+ (R01896, EC 1.1.1.9). Catalysed by D-xylulose reductase: E3U25_23245.
- D-Xylulose <=> D-Xylulose 5-phosphate. ATP + D-Xylulose <=> ADP + D-Xylulose 5-phosphate (R01639, EC 2.7.1.17). Catalysed by xylulokinase: xylB (E3U25_23250).
- D-Glucose 1-phosphate => UDP-glucose. UTP + D-Glucose 1-phosphate <=> Diphosphate + UDP-glucose (R00289, EC 2.7.7.9). Catalysed by UTP--glucose-1-phosphate uridylyltransferase: E3U25_17435.
- 2,5-Dioxopentanoate => 2-Oxoglutarate. 2,5-Dioxopentanoate + NADP+ + H2O <=> 2-Oxoglutarate + NADPH + H+ (R00264, EC 1.2.1.26). Catalysed by 2,5-dioxopentanoate dehydrogenase: E3U25_11075.
- D-Xylulose <=> D-Lyxose (R01898, EC 5.3.1.15). Catalysed by D-lyxose ketol-isomerase: E3U25_06305.
- D-Ribulose 5-phosphate <=> D-Xylulose 5-phosphate (R01529, EC 5.1.3.1). Catalysed by ribulose-phosphate 3-epimerase: E3U25_21230.
- D-Ribulose <=> D-Ribulose 5-phosphate. ATP + D-Ribulose <=> ADP + D-Ribulose 5-phosphate (R01526, EC 2.7.1.47). Catalysed by D-ribulokinase: E3U25_07455, E3U25_23280.
- Ribitol <=> D-Ribulose. Ribitol + NAD+ <=> D-Ribulose + NADH + H+ (R01895, EC 1.1.1.56). Catalysed by ribitol 2-dehydrogenase: E3U25_23275.
